Organism: Croceivirga radicis. Proteins placed by automatic annotation (unreviewed entries).

Sub-pathway: 1-deoxy-D-xylulose 5-phosphate from D-glyceraldehyde 3-phosphate and pyruvate
Step 1 of 1: 1-deoxy-D-xylulose-5-phosphate synthase (EC 2.2.1.7). Genes: dxs (BUL40_00500, A0A1V6LVA1)
  D-glyceraldehyde 3-phosphate + pyruvate + H(+) = 1-deoxy-D-xylulose 5-phosphate + CO2 [RHEA:12605]

Pathway: 1-deoxy-D-xylulose 5-phosphate biosynthesis (metabolic intermediate biosynthesis) in Croceivirga radicis.
